Organism: Acer truncatum
Source: MapMan bin assignment (PLAZA 5.0)

Genes assigned to this bin (3):
- Atru.chr1.1126
- Atru.chr3.1928
- Atru.chr3.60

MapMan bin: Redox homeostasis > thiol-based redox regulation > thioredoxin reductase activities > NADPH-dependent thioredoxin reductase
Identifier: 10.4.1.1
Parent bin: Redox homeostasis > thiol-based redox regulation > thioredoxin reductase activities
